Butanoate metabolism in Lactobacillus buchneri CD034
Subsystem of AGORA2 Lactobacillus buchneri CD034, a genome-scale metabolic model of Lactobacillus buchneri CD034, version 2.01. It holds 5 reactions and 14 genes.
Reactions are grouped by the subsystem they have in other AGORA2 strains.

1. acetolactate decarboxylase, EC 4.1.1.5
   (S)-2-Acetolactate + H+ => (R)-Acetoin + CO2  (cytoplasm)
   Genes: LBUCD034_RS00255 or WP_014939069.1 or WP_014939207.1 or LBUCD034_RS00940

2. R R butanediol dehydrogenase, EC 1.1.1.4
   R R 2 3 Butanediol + NAD+ <=> (R)-Acetoin + H+ + NADH  (cytoplasm)
   Genes: LBUCD034_RS11925 or LBUCD034_RS02215

3. acyl-CoA dehydrogenase (butanoyl-CoA), EC 1.3.8.1
   crotonoyl-CoA(4-) + H+ + NADH <=> Butanoyl-CoA + NAD+  (cytoplasm)
   Genes: LBUCD034_RS01815

4. acetoacetyl-CoA reductase reversible
   Acetoacetyl-CoA + H+ + NADPH => (S)-3-hydroxybutanoyl-CoA(4-) + NADP+  (cytoplasm)
   Genes: WP_014940795.1 or LBUCD034_RS00245 or LBUCD034_RS11595 or WP_044502711.1 or WP_014939067.1 or LBUCD034_RS00610 or LBUCD034_RS00245 or WP_014940795.1 or WP_044502711.1 or LBUCD034_RS11595 or WP_014939067.1 or LBUCD034_RS00610

5. succinate-semialdehyde dehydrogenase (NAD), reversible, EC 1.2.1.16, 1.2.1.24
   H2O + NAD+ + Succinic semialdehyde <=> 2 H+ + NADH + Succinate  (cytoplasm)
   Genes: LBUCD034_RS01855

Genes: LBUCD034_RS00255, WP_014939069.1, WP_014939207.1, LBUCD034_RS00940, LBUCD034_RS01815, LBUCD034_RS11925, LBUCD034_RS02215, WP_014940795.1, LBUCD034_RS00245, LBUCD034_RS11595, WP_044502711.1, WP_014939067.1, LBUCD034_RS00610, LBUCD034_RS01855